Purine nucleoside salvage in Thermopolyspora flexuosa

Class: Purine metabolism. Proteins placed by automatic annotation (unreviewed entries).

Member: purine-nucleoside phosphorylase (EC 2.4.2.1). Genes: FHX40_0181 (A0A543ISH7)
  a purine D-ribonucleoside + phosphate = a purine nucleobase + alpha-D-ribose 1-phosphate [RHEA:19805]
Member: purine-nucleoside phosphorylase (EC 2.4.2.1). Genes: FHX40_3691 (A0A543J288)
  a purine 2'-deoxy-D-ribonucleoside + phosphate = a purine nucleobase + 2-deoxy-alpha-D-ribose 1-phosphate [RHEA:36431]
